# alpha-Linolenic acid metabolism - Leptopilina boulardi
KEGG pathway lbd00592
Organism: Leptopilina boulardi (Eukaryotes > Animals > Insects > Hymenoptera)
Projected from a reference pathway through KEGG orthologs, so not all of it need apply to this organism.
Only part of this genome's gene assignments is listed here.
Class: Metabolism > Lipid metabolism

[Reactions]
  OPC8-CoA => trans-2-Enoyl-OPC8-CoA. OPC8-CoA + FAD <=> trans-2-Enoyl-OPC8-CoA + FADH2 (R07888, EC 1.3.3.6). Catalysed by acyl-CoA oxidase: 127287327.
  OPC6-CoA => trans-2-Enoyl-OPC6-CoA. OPC6-CoA + FAD <=> trans-2-Enoyl-OPC6-CoA + FADH2 (R07892, EC 1.3.3.6). Catalysed by acyl-CoA oxidase: 127287327.
  OPC4-CoA => trans-2-Enoyl-OPC4-CoA. OPC4-CoA + FAD <=> trans-2-Enoyl-OPC4-CoA + FADH2 (R07896, EC 1.3.3.6). Catalysed by acyl-CoA oxidase: 127287327.
  Phosphatidylcholine => (9Z,12Z,15Z)-Octadecatrienoic acid. Phosphatidylcholine + H2O <=> 1-Acyl-sn-glycero-3-phosphocholine + (9Z,12Z,15Z)-Octadecatrienoic acid (R07859, EC 3.1.1.4). Catalysed by secretory phospholipase A2: 127280480, 127287595, 127289117, GXIVsPLA2 (127289709), Pla2 (127290556); calcium-independent phospholipase A2: iPLA2-VIA (127287868).
